Lipid metabolism > glycerolipid biosynthesis > phosphatidylcholine > phosphotidyl-base N-methyltransferase
Ananas comosus, MapMan bin assignment (PLAZA 5.0)

Identifier: 5.2.5.2
Parent bin: Lipid metabolism > glycerolipid biosynthesis > phosphatidylcholine

Genes assigned to this bin (1):
- LOC109725775 (phosphatidyl-N-methylethanolamine N-methyltransferase)
